A KEGG organism pathway
Organism: Ctenocephalides felis (cat flea) (Eukaryotes > Animals > Insects > other Insecta)
The steps and any description are KEGG's general ones. This genome's genes are matched to them by orthology.

[Interactions and regulation (reference wiring, genes placed by orthology)]
- 113376142 [TGFBR1]/113376942 [TGFBR1] activates 113378781 [SMAD3]/113378849 [SMAD3].
- ADP activates Lkb1.
- Lkb1 activates alc group (alc, 113374585 [PRKAA], 113378401 [PRKAA], 113378402 [PRKAA], 113366517 [PRKAG]) and foxo/113382778 [FOXO3] by phosphorylation.
- alc group activates foxo/113382778 [FOXO3] by phosphorylation.
- AMP activates Lkb1.
- 113384506 [SMAD4]/113387054 [SMAD4] activates 113378781 [SMAD3]/113378849 [SMAD3].
- 113376469 [JNK]/113376689 [JNK] activates foxo/113382778 [FOXO3] by phosphorylation.
- 113364043 [NLK]/113379910 [NLK] inhibits foxo/113382778 [FOXO3] by phosphorylation.
- 113377193 [HOMER] indirectly activates Pi3K92E/Pi3K21B.
- Pi3K92E/Pi3K21B activates Phosphatidylinositol-3,4,5-trisphosphate.
- Phosphatidylinositol-3,4,5-trisphosphate activates 113387608 [PDPK1]/113387829 [PDPK1].
- 113387608 [PDPK1]/113387829 [PDPK1] activates 113389005 [AKT]/113389813 [AKT] by phosphorylation.
- 113389005 [AKT]/113389813 [AKT] inhibits foxo/113382778 [FOXO3] by phosphorylation.
- 113376644 [CSNK1E] activates foxo/113382778 [FOXO3] by phosphorylation.
- 113365294 [P38]/113376460 [P38] activates foxo/113382778 [FOXO3] by phosphorylation.
- 113363969 [CDK2] inhibits foxo/113382778 [FOXO3] by phosphorylation.
- 113376546 [PRMT1]/113377937 [PRMT1] activates foxo/113382778 [FOXO3] by methylation.
- Usp7 inhibits foxo/113382778 [FOXO3].
- foxo/113382778 [FOXO3] induces expression of 113366324 [CCNB3]/113366960 [CCNB3], 113375986 [CCND2], 113370562 [PLK1], BNIP3, Atg12, Atg8a, Sod2, Pepck1 and 113364160 [FBXO25_32]/113364161 [FBXO25_32].
- 113364040 [EGFR]/113389780 [EGFR] activates drk.
- Ras85D activates 113372268 [BRAF].
- 113372268 [BRAF] activates Dsor1 by phosphorylation.
- Dsor1 activates rl by phosphorylation.
- rl inhibits foxo/113382778 [FOXO3] by phosphorylation.

[Genes]
- 113376142: TGF-beta receptor type-1-like [K04674; EC 2.7.11.30]
- 113376942: TGF-beta receptor type-1-like [K04674; EC 2.7.11.30]
- 113384506: mothers against decapentaplegic homolog 4-like [K04501]
- 113387054: LOW QUALITY PROTEIN: mothers against decapentaplegic homolog 4-like [K04501]
- 113378781: mothers against decapentaplegic homolog 3-like [K23605]
- 113378849: mothers against decapentaplegic homolog 3-like [K23605]
- Lkb1 (113377667): serine/threonine-protein kinase STK11 [K07298; EC 2.7.11.1]
- 113374585: 5'-AMP-activated protein kinase catalytic subunit alpha-2-like [K07198; EC 2.7.11.31]
- 113378401: 5'-AMP-activated protein kinase catalytic subunit alpha-2-like [K07198; EC 2.7.11.31]
- 113378402: 5'-AMP-activated protein kinase catalytic subunit alpha-2-like [K07198; EC 2.7.11.31]
- alc (113385060): 5'-AMP-activated protein kinase subunit beta-1 [K07199]
- 113364043: LOW QUALITY PROTEIN: serine/threonine-protein kinase NLK-like [K04468; EC 2.7.11.24]
- 113379910: LOW QUALITY PROTEIN: serine/threonine-protein kinase NLK-like [K04468; EC 2.7.11.24]
- 113367013: histone acetyltransferase p300-like [K04498; EC 2.3.1.48]
- nej (113368392): CREB-binding protein [K04498; EC 2.3.1.48]
- Usp7 (113372505): ubiquitin carboxyl-terminal hydrolase 7 [K11838; EC 3.4.19.12]
- 113376469: stress-activated protein kinase JNK isoform X1 [K04440; EC 2.7.11.24]
- 113376689: stress-activated protein kinase JNK isoform X1 [K04440; EC 2.7.11.24]
- 113368099: insulin-like receptor [K04527; EC 2.7.10.1]
- 113380212: insulin-like receptor isoform X1 [K04527; EC 2.7.10.1]
- Pi3K92E (113376446): phosphatidylinositol 4,5-bisphosphate 3-kinase catalytic subunit delta isoform [K00922; EC 2.7.1.153]
- Pi3K21B (113377820): phosphatidylinositol 3-kinase regulatory subunit alpha [K02649]
- 113387608: 3-phosphoinositide-dependent protein kinase 1-like [K06276; EC 2.7.11.1]
- 113387829: 3-phosphoinositide-dependent protein kinase 1-like isoform X1 [K06276; EC 2.7.11.1]
- 113389005: RAC serine/threonine-protein kinase-like isoform X1 [K04456; EC 2.7.11.1]
- 113389813: RAC-gamma serine/threonine-protein kinase-like [K04456; EC 2.7.11.1]
- 113382778: forkhead box protein O-like [K09408]
- foxo (113383012): forkhead box protein O [K09408]
- 113377193: homer protein homolog 2-like [K15010]
- 113376644: casein kinase I-like [K08960; EC 2.7.11.1]
- 113364040: epidermal growth factor receptor-like [K04361; EC 2.7.10.1]
- 113389780: LOW QUALITY PROTEIN: epidermal growth factor receptor-like [K04361; EC 2.7.10.1]
- drk (113374030): protein enhancer of sevenless 2B [K04364]
- Ras85D (113373081): GTPase HRas [K07827]
- 113372268: raf homolog serine/threonine-protein kinase Raf isoform X1 [K04365; EC 2.7.11.1]
- Dsor1 (113366234): dual specificity mitogen-activated protein kinase kinase dSOR1 [K04368; EC 2.7.12.2]
- rl (113382749): mitogen-activated protein kinase ERK-A [K04371; EC 2.7.11.24]
- 113365294: mitogen-activated protein kinase p38b-like isoform X1 [K04441; EC 2.7.11.24]
- 113376460: mitogen-activated protein kinase p38b-like isoform X1 [K04441; EC 2.7.11.24]
- 113363969: cyclin-dependent kinase 2-like isoform X1 [K02206; EC 2.7.11.22]
- 113376546: protein arginine N-methyltransferase 1-like [K11434; EC 2.1.1.319]
- 113377937: protein arginine N-methyltransferase 1-like [K11434; EC 2.1.1.319]
- 113366563: fork head domain transcription factor slp2-like [K09385]
- 113366755: fork head domain transcription factor slp2-like [K09385]
- 113366757: fork head domain transcription factor slp2-like [K09385]
- 113366324: G2/mitotic-specific cyclin-B3-like [K21771]
- 113366960: LOW QUALITY PROTEIN: G2/mitotic-specific cyclin-B3-like [K21771]
- 113375986: G1/S-specific cyclin-D2-like [K10151]
- 113370562: serine/threonine-protein kinase polo-like [K06631; EC 2.7.11.21]
- BNIP3 (113376746): BCL2/adenovirus E1B 19 kDa protein-interacting protein 3 [K15464]
- Atg12 (113372585): ubiquitin-like protein ATG12 [K08336]
- Atg8a (113377017): gamma-aminobutyric acid receptor-associated protein [K08341]
- Sod2 (113376718): superoxide dismutase [Mn], mitochondrial [K04564; EC 1.15.1.1]
- Pepck1 (113383349): phosphoenolpyruvate carboxykinase [GTP] [K01596; EC 4.1.1.32]
- 113364160: F-box only protein 32-like isoform X1 [K10305]
- 113364161: LOW QUALITY PROTEIN: F-box only protein 32-like [K10305]
- 113366517: LOW QUALITY PROTEIN: 5'-AMP-activated protein kinase subunit gamma-1-like [K07200]

[Compounds on the reference map, across all species]
ADP; AMP; L-Glutamate; D-Glucose; Phosphatidylinositol-3,4,5-trisphosphate

The pathway described above: FoxO signaling pathway - Ctenocephalides felis (cat flea)
KEGG pathway cfel04068
Class: Environmental Information Processing > Signal transduction

The forkhead box O (FOXO) family of transcription factors regulates the expression of genes in cellular physiological events including apoptosis, cell-cycle control, glucose metabolism, oxidative stress resistance, and longevity. A central regulatory mechanism of FOXO proteins is phosphorylation by the serine-threonine kinase Akt/protein kinase B (Akt/PKB), downstream of phosphatidylinositol 3-kinase (PI3K), in response to insulin or several growth factors. Phosphorylation at three conserved residues results in the export of FOXO proteins from the nucleus to the cytoplasm, thereby decreasing expression of FOXO target genes. In contrast, the stress-activated c-Jun N-terminal kinase (JNK) and the energy sensing AMP-activated protein kinase (AMPK), upon oxidative and nutrient stress stimuli phosphorylate and activate FoxOs. Aside from PKB, JNK and AMPK, FOXOs are regulated by multiple players through several post-translational modifications, including phosphorylation, but also acetylation, methylation and ubiquitylation.

[Related pathways]
- Glycolysis / Gluconeogenesis; Citrate cycle (TCA cycle); Oxidative phosphorylation; Ubiquitin mediated proteolysis; Autophagy - animal; TGF-beta signaling pathway
